GMP biosynthesis in Brachybacterium phenoliresistens

Class: Purine metabolism. Proteins placed by automatic annotation (unreviewed entries).

Sub-pathway: GMP from XMP (L-Gln route)
Step 1 of 1: GMP synthase (glutamine-hydrolyzing) (EC 6.3.5.2). Genes: guaA (BF93_13835, Z9JVT4)
  XMP + L-glutamine + ATP + H2O = GMP + L-glutamate + AMP + diphosphate + 2 H(+) [RHEA:11680]
